A KEGG organism pathway
Organism: Microbispora hainanensis (Prokaryotes > Bacteria > Actinomycetota > Microbispora)
Derived from the reference map by orthology, which does not show that the pathway is active here.

## Reaction sequence 1
1) 3-Phospho-D-glycerate => 3-Phosphonooxypyruvate. 3-Phospho-D-glycerate + NAD+ <=> 3-Phosphonooxypyruvate + NADH + H+ (R01513, EC 1.1.1.95). Catalysed by D-3-phosphoglycerate dehydrogenase / 2-oxoglutarate reductase: serA (OHB01_02885).
2) 3-Phosphonooxypyruvate => O-Phospho-L-serine. O-Phospho-L-serine + 2-Oxoglutarate <=> 3-Phosphonooxypyruvate + L-Glutamate (R04173, EC 2.6.1.52). Catalysed by phosphoserine aminotransferase: serC (OHB01_15735).
3) O-Phospho-L-serine => L-Serine. O-Phospho-L-serine + H2O <=> L-Serine + Orthophosphate (R00582, EC 3.1.3.3). Catalysed by phosphoserine phosphatase: serB (OHB01_13095).

## Reaction sequence 2
1) 5-Amino-6-(1-D-ribitylamino)uracil => 5-Amino-5-(4-hydroxybenzyl)-6-(D-ribitylimino)-5,6-dihydrouracil. 5-Amino-6-(1-D-ribitylamino)uracil + L-Tyrosine + S-Adenosyl-L-methionine <=> 5-Amino-5-(4-hydroxybenzyl)-6-(D-ribitylimino)-5,6-dihydrouracil + Iminoglycine + L-Methionine + 5'-Deoxyadenosine (R12161, EC 2.5.1.147). Catalysed by FO synthase: OHB01_17490.
2) 5-Amino-5-(4-hydroxybenzyl)-6-(D-ribitylimino)-5,6-dihydrouracil => 7,8-Didemethyl-8-hydroxy-5-deazariboflavin. 5-Amino-5-(4-hydroxybenzyl)-6-(D-ribitylimino)-5,6-dihydrouracil + S-Adenosyl-L-methionine <=> 7,8-Didemethyl-8-hydroxy-5-deazariboflavin + Ammonia + L-Methionine + 5'-Deoxyadenosine (R12162, EC 4.3.1.32). Catalysed by FO synthase: OHB01_17490.
3) New starting compound: (2S)-2-Phospholactate => (2S)-Lactyl-2-diphospho-5'-guanosine. (2S)-2-Phospholactate + GTP <=> (2S)-Lactyl-2-diphospho-5'-guanosine + Diphosphate (R09397, EC 2.7.7.68). Catalysed by 2-phospho-L-lactate/phosphoenolpyruvate guanylyltransferase: cofC (OHB01_02680).
4) (2S)-Lactyl-2-diphospho-5'-guanosine + 7,8-Didemethyl-8-hydroxy-5-deazariboflavin => Coenzyme F420-0. 7,8-Didemethyl-8-hydroxy-5-deazariboflavin + (2S)-Lactyl-2-diphospho-5'-guanosine <=> Coenzyme F420-0 + GMP (R09398, EC 2.7.8.28). Catalysed by LPPG:FO 2-phospho-L-lactate transferase: cofD (OHB01_17505).
5) Coenzyme F420-0 => Coenzyme F420-1. Coenzyme F420-0 + GTP + L-Glutamate <=> Coenzyme F420-1 + GDP + Orthophosphate (R09399, EC 6.3.2.31). Catalysed by dehydro coenzyme F420 reductase / coenzyme F420-0:L-glutamate ligase / coenzyme F420-1:gamma-L-glutamate ligase: OHB01_17500.
6) Coenzyme F420-1 => Coenzyme F420. Coenzyme F420-1 + GTP + L-Glutamate <=> Coenzyme F420 + GDP + Orthophosphate (R09400, EC 6.3.2.34). Catalysed by dehydro coenzyme F420 reductase / coenzyme F420-0:L-glutamate ligase / coenzyme F420-1:gamma-L-glutamate ligase: OHB01_17500.

## Reaction sequence 3 (genes listed for only part of it)
1) D-Ribulose 5-phosphate + Formaldehyde => D-arabino-Hex-3-ulose 6-phosphate. Reaction R05338. No gene is listed for this step.
2) D-arabino-Hex-3-ulose 6-phosphate => D-Fructose 6-phosphate. Reaction R05339. No gene is listed for this step.
3) D-Fructose 6-phosphate => D-Fructose 1,6-bisphosphate. ATP + D-Fructose 6-phosphate <=> ADP + D-Fructose 1,6-bisphosphate (R00756, EC 2.7.1.11). Catalysed by ATP-dependent phosphofructokinase / diphosphate-dependent phosphofructokinase: OHB01_23685.
4) D-Fructose 1,6-bisphosphate <=> D-Glyceraldehyde 3-phosphate. D-Fructose 1,6-bisphosphate <=> Glycerone phosphate + D-Glyceraldehyde 3-phosphate (R01068, EC 4.1.2.13). Catalysed by fructose-bisphosphate aldolase, class II: fbaA (OHB01_12210).

## Further reactions
  Glycine => L-Serine. 5,10-Methylenetetrahydrofolate + Glycine + H2O <=> Tetrahydrofolate + L-Serine (R00945, EC 2.1.2.1). Catalysed by glycine hydroxymethyltransferase: OHB01_19075, OHB01_37540.
  2-Phospho-D-glycerate <=> Phosphoenolpyruvate. 2-Phospho-D-glycerate <=> Phosphoenolpyruvate + H2O (R00658, EC 4.2.1.11). Catalysed by enolase 1/2/3: eno (OHB01_05185).
  Phosphoenolpyruvate => Oxaloacetate. Orthophosphate + Oxaloacetate <=> H2O + Phosphoenolpyruvate + CO2 (R00345, EC 4.1.1.31). Catalysed by phosphoenolpyruvate carboxylase: OHB01_17180.
  Oxaloacetate => (S)-Malate. (S)-Malate + NAD+ <=> Oxaloacetate + NADH + H+ (R00342, EC 1.1.1.37). Catalysed by malate dehydrogenase: OHB01_01450.
  Acetate <=> Acetyl phosphate. ATP + Acetate <=> ADP + Acetyl phosphate (R00315, EC 2.7.2.1). Catalysed by acetate kinase: OHB01_19280, OHB01_22860.
  Acetyl phosphate <=> Acetyl-CoA. Acetyl-CoA + Orthophosphate <=> CoA + Acetyl phosphate (R00230, EC 2.3.1.8). Catalysed by phosphate acetyltransferase: pta (OHB01_22855).
  Acetate <=> Acetyl-CoA. ATP + Acetate + CoA <=> AMP + Diphosphate + Acetyl-CoA (R00235, EC 6.2.1.1). Catalysed by acetyl-CoA synthetase: acs (OHB01_13010).
  (2R)-3-Sulfolactate => 3-Sulfopyruvate. (2R)-3-Sulfolactate + NAD+ <=> 3-Sulfopyruvate + NADH + H+ (R07136, EC 1.1.1.37). Catalysed by malate dehydrogenase: OHB01_01450.
  D-Fructose 1,6-bisphosphate => D-Fructose 6-phosphate. D-Fructose 1,6-bisphosphate + H2O <=> D-Fructose 6-phosphate + Orthophosphate (R00762, EC 3.1.3.11). Catalysed by fructose-1,6-bisphosphatase II: glpX (OHB01_04815).
  L-Serine => 5,10-Methylenetetrahydromethanopterin. L-Serine + 5,6,7,8-Tetrahydromethanopterin <=> 5,10-Methylenetetrahydromethanopterin + Glycine + H2O (R09099, EC 2.1.2.1). Catalysed by glycine hydroxymethyltransferase: OHB01_19075, OHB01_37540.
  2-Phospho-D-glycerate <=> 3-Phospho-D-glycerate (R01518, EC 5.4.2.11). Catalysed by 2,3-bisphosphoglycerate-dependent phosphoglycerate mutase: OHB01_15465.
  Phosphoenolpyruvate => Enolpyruvoyl-2-diphospho-5'-guanosine. Phosphoenolpyruvate + GTP <=> Enolpyruvoyl-2-diphospho-5'-guanosine + Diphosphate (R12646, EC 2.7.7.105). Catalysed by 2-phospho-L-lactate/phosphoenolpyruvate guanylyltransferase: cofC.
  Enolpyruvoyl-2-diphospho-5'-guanosine + 7,8-Didemethyl-8-hydroxy-5-deazariboflavin => Dehydro coenzyme F420-0. Enolpyruvoyl-2-diphospho-5'-guanosine + 7,8-Didemethyl-8-hydroxy-5-deazariboflavin <=> GMP + Dehydro coenzyme F420-0 (R12648, EC 2.7.8.28). Catalysed by LPPG:FO 2-phospho-L-lactate transferase: cofD.
  Dehydro coenzyme F420-0 => Coenzyme F420-0. Coenzyme F420-0 + FMN <=> Dehydro coenzyme F420-0 + Reduced FMN (R12720, EC 1.3.8.17). Catalysed by dehydro coenzyme F420 reductase / coenzyme F420-0:L-glutamate ligase / coenzyme F420-1:gamma-L-glutamate ligase: OHB01_17500.
  Formate => CO2. Formate + NAD+ <=> H+ + CO2 + NADH (R00519, EC 1.17.1.9). Catalysed by formate dehydrogenase major subunit: OHB01_07785; formate dehydrogenase iron-sulfur subunit: OHB01_07780.
  Pyruvate => Phosphoenolpyruvate. ATP + Pyruvate + H2O <=> AMP + Phosphoenolpyruvate + Orthophosphate (R00199, EC 2.7.9.2). Catalysed by pyruvate, water dikinase: OHB01_13745, ppsA (OHB01_29655).
  Formaldehyde => Formate. Formaldehyde + NAD+ + H2O <=> Formate + NADH + H+ (R00604, EC 1.2.1.46). Catalysed by glutathione-independent formaldehyde dehydrogenase: OHB01_26425, OHB01_27845.
  S-(Hydroxymethyl)glutathione => S-Formylglutathione. S-(Hydroxymethyl)glutathione + NAD+ <=> S-Formylglutathione + NADH + H+ (R06983, EC 1.1.1.284). Catalysed by S-(hydroxymethyl)glutathione dehydrogenase / alcohol dehydrogenase: OHB01_03475, OHB01_20705.

This pathway is Methane metabolism - Microbispora hainanensis.
KEGG pathway mhai00680
Class: Metabolism > Energy metabolism

## Modules complete in this genome
  Serine biosynthesis, glycerate-3P => serine (M00020)
